Organism: Glycine max
Source: MapMan bin assignment (PLAZA 5.0)

Class XI (17):
Glyma.03G249200, LOC100777802, LOC100786418, LOC100786893, LOC100790815, LOC100791031, LOC100791070, LOC100792816, LOC100795648, LOC100796413, LOC100803485, LOC100804699, LOC100804820, LOC100816792, LOC100817933, LOC100819436, LOC100819463

Class VIII (8):
- LOC100802074 (myosin-2)
- LOC100819335 (myosin-16)
- LOC100782618 (myosin-23)
- LOC100801124 (myosin-11)
- LOC100801876 (myosin-12)
- LOC100796845 (myosin-7)
- LOC100781736 (myosin-21)
- LOC100802614 (myosin-2)

Receptor (11):
- LOC100800595 (myosin-binding protein 1)
- LOC100794710 (myosin-binding protein 3)
- LOC100819174 (myosin-binding protein 2)
- LOC102660057 (myosin-binding protein 1)
- LOC100801648 (myosin-binding protein 3)
- LOC100817859 (probable myosin-binding protein 5)
- LOC100793806 (probable myosin-binding protein 5)
- LOC100796290 (myosin-binding protein 2)
- LOC102662107 (probable myosin-binding protein 4)
- LOC100809307 (myosin-binding protein 1)
- LOC100812001 (myosin-binding protein 2)

Adaptor (8):
LOC100776889 LOC100783134 LOC100795802 LOC100796695 LOC100804676 LOC100814303 LOC100816878 LOC100819083

Adaptor (8):
Glyma.17G213466 Glyma.17G213532 LOC100778972 LOC100784987 LOC100786963 LOC100805760 LOC100807387 LOC100820306

MapMan bin: Cytoskeleton organisation > microfilament network > myosin microfilament-based motor protein activities
Identifier: 20.2.4
Parent bin: Cytoskeleton organisation > microfilament network
Child terms with annotated genes: Cytoskeleton organisation > microfilament network > myosin microfilament-based motor protein activities > class XI myosin (17); Cytoskeleton organisation > microfilament network > myosin microfilament-based motor protein activities > class VIII myosin (8); Cytoskeleton organisation > microfilament network > myosin microfilament-based motor protein activities > myosin receptor (MyoB) (11); Cytoskeleton organisation > microfilament network > myosin microfilament-based motor protein activities > myosin adaptor protein (MadA) (8); Cytoskeleton organisation > microfilament network > myosin microfilament-based motor protein activities > myosin adaptor protein (MadB) (8)
